Organism: Allium sativum
Source: MapMan bin assignment (PLAZA 5.0)

Genes assigned to this bin (1):
- Asa6G00432

MapMan bin: External stimuli response > pathogen > pattern-triggered immunity (PTI) network > bacterial elicitor response > FLS2-BAK1 flagellin receptor complex > flagellin receptor protein kinase component (FLS2)
Identifier: 26.9.1.1.1.1
Parent bin: External stimuli response > pathogen > pattern-triggered immunity (PTI) network > bacterial elicitor response > FLS2-BAK1 flagellin receptor complex
